L-tryptophan biosynthesis in Penicillium solitum

Class: Amino-acid biosynthesis. Proteins placed by automatic annotation (unreviewed entries).

Sub-pathway: L-tryptophan from chorismate
Step 4 of 5: indole-3-glycerol-phosphate synthase (EC 4.1.1.48); phosphoribosylanthranilate isomerase (EC 5.3.1.24); anthranilate synthase (EC 4.1.3.27). Genes: PENSOL_c021G04936 (A0A1V6R1D9)
  1-(2-carboxyphenylamino)-1-deoxy-D-ribulose 5-phosphate + H(+) = (1S,2R)-1-C-(indol-3-yl)glycerol 3-phosphate + CO2 + H2O [RHEA:23476]
  N-(5-phospho-beta-D-ribosyl)anthranilate = 1-(2-carboxyphenylamino)-1-deoxy-D-ribulose 5-phosphate [RHEA:21540]
  chorismate + L-glutamine = anthranilate + pyruvate + L-glutamate + H(+) [RHEA:21732]
Step 5 of 5: tryptophan synthase (EC 4.2.1.20). Genes: PENSOL_c024G09451 (A0A1V6R048), PENSOL_c017G00730 (A0A1V6R4J0), PENSOL_c007G07046 (A0A1V6RD00)
  (1S,2R)-1-C-(indol-3-yl)glycerol 3-phosphate + L-serine = D-glyceraldehyde 3-phosphate + L-tryptophan + H2O [RHEA:10532]

Not placed at a step:
Other members. Genes: PENSOL_c003G07136 (A0A1V6RKA5)
